Ergothioneine biosynthesis in Actinokineospora spheciospongiae

Class: Amino-acid biosynthesis. Proteins placed by automatic annotation (unreviewed entries).

Member: glutamate--cysteine ligase (EC 6.3.2.2). Genes: egtA (UO65_2242, W7J8R4)
  L-cysteine + L-glutamate + ATP = gamma-L-glutamyl-L-cysteine + ADP + phosphate + H(+) [RHEA:13285]
Member: L-histidine N(alpha)-methyltransferase (EC 2.1.1.44). Genes: egtD (UO65_2245, W7J0A5)
  L-histidine + 3 S-adenosyl-L-methionine = hercynine + 3 S-adenosyl-L-homocysteine + 3 H(+) [RHEA:38471]
Member: gamma-glutamyl hercynylcysteine S-oxide synthase (EC 1.14.99.50). Genes: egtB (UO65_2243, W7ING0)
  gamma-L-glutamyl-L-cysteine + hercynine + O2 = gamma-L-glutamyl-hercynylcysteine S-oxide + H2O [RHEA:42672]
Member: gamma-glutamyl hercynylcysteine S-oxide hydrolase (EC 3.5.1.118). Genes: egtC (UO65_2244, W7J0H0)
  gamma-L-glutamyl-hercynylcysteine S-oxide + H2O = S-(hercyn-2-yl)-L-cysteine S-oxide + L-glutamate [RHEA:42684]
Member: hercynylcysteine S-oxide lyase (EC 4.4.1.36). Genes: egtE (UO65_4954, W7IFU0)
  S-(hercyn-2-yl)-L-cysteine S-oxide + AH2 + H(+) = ergothioneine + pyruvate + A + NH4(+) [RHEA:42688]
